N-acetylneuraminate degradation in Mycoplasma leachii PG50

Class: Amino-sugar metabolism. Proteins placed by automatic annotation (unreviewed entries).

Sub-pathway: D-fructose 6-phosphate from N-acetylneuraminate
Step 3 of 5: N-acylglucosamine-6-phosphate 2-epimerase (EC 5.1.3.9). Genes: nanE (MSB_A0433, E4PU42)
  an N-acyl-D-glucosamine 6-phosphate = an N-acyl-D-mannosamine 6-phosphate [RHEA:23932]
Step 5 of 5: glucosamine-6-phosphate deaminase (EC 3.5.99.6). Genes: nagB (MSB_A0780, E4PSI2)
  alpha-D-glucosamine 6-phosphate + H2O = beta-D-fructose 6-phosphate + NH4(+) [RHEA:12172]
